A KEGG organism pathway
Organism: Actinobacillus indolicus (Prokaryotes > Bacteria > other Gammaproteobacteria > Actinobacillus)
Genes are placed on KEGG's reference pathway by orthology. The organism may not use every step.

## Reactions
- sn-Glycerol 3-phosphate => 1-Acyl-sn-glycerol 3-phosphate. sn-Glycerol 3-phosphate + Acyl-CoA <=> 1-Acyl-sn-glycerol 3-phosphate + CoA (R00851, EC 2.3.1.15). Catalysed by glycerol-3-phosphate O-acyltransferase: plsB (EXH44_08320).
- 1-Acyl-sn-glycerol 3-phosphate => Phosphatidate. Phosphatidate + CoA <=> 1-Acyl-sn-glycerol 3-phosphate + Acyl-CoA (R02241, EC 2.3.1.51). Catalysed by 1-acyl-sn-glycerol-3-phosphate acyltransferase: EXH44_05740.
- Glycerol => sn-Glycerol 3-phosphate. ATP + Glycerol <=> ADP + sn-Glycerol 3-phosphate (R00847, EC 2.7.1.30). Catalysed by glycerol kinase: glpK (EXH44_05565).
- Acyl phosphate + sn-Glycerol 3-phosphate => 1-Acyl-sn-glycerol 3-phosphate. Acyl phosphate + sn-Glycerol 3-phosphate <=> 1-Acyl-sn-glycerol 3-phosphate + Orthophosphate (R12241, EC 2.3.1.275). Catalysed by acyl phosphate:glycerol-3-phosphate acyltransferase: plsY (EXH44_07525).
- 1,2-Diacyl-sn-glycerol => Phosphatidate. ATP + 1,2-Diacyl-sn-glycerol <=> ADP + Phosphatidate (R02240, EC 2.7.1.107). Catalysed by diacylglycerol kinase (ATP): EXH44_01170.
- D-Glycerate => 2-Phospho-D-glycerate. D-Glycerate + ATP <=> 2-Phospho-D-glycerate + ADP (R08572, EC 2.7.1.165). Catalysed by glycerate 2-kinase: EXH44_09220.
- Acyl-[acyl-carrier protein] => Acyl phosphate. Acyl-[acyl-carrier protein] + Orthophosphate <=> Acyl phosphate + Acyl-carrier protein (R12240, EC 2.3.1.274). Catalysed by phosphate acyltransferase: plsX (EXH44_06785).

The pathway described above: Glycerolipid metabolism - Actinobacillus indolicus
KEGG pathway aio00561
Class: Metabolism > Lipid metabolism
